Pathway: Phosphotransferase system (PTS) - Leminorella grimontii
KEGG pathway lgb02060
Organism: Leminorella grimontii (Prokaryotes > Bacteria > Enterobacteria > Leminorella)
Genes are placed on KEGG's reference pathway by orthology. The organism may not use every step.
Only part of this genome's gene assignments is listed here.
Class: Environmental Information Processing > Membrane transport

The phosphoenolpyruvate (PEP)-dependent phosphotransferase system (PTS) is a major mechanism used by bacteria for uptake of carbohydrates, particularly hexoses, hexitols, and disaccharides, where the source of energy is from PEP. The PTS consists of two general components, enzyme I (EI) and histidine phosphocarrier protein (HPr), and of membrane-bound sugar specific permeases (enzymes II). Each enzyme II (EII) complex consists of one or two hydrophobic integral membrane domains (domains C and D) and two hydrophilic domains (domains A and B). EII complexes may exist as distinct proteins or as a single multidomain protein. The PTS catalyzes the uptake of carbohydrates and their conversion into their respective phosphoesters during transport. There are four successive phosphoryl transfers in the PTS. Initial autophosphorylation of EI, using PEP as a substrate, is followed by transfer of the phosphoryl group from EI to HPr. EIIA catalyzes the self-phosphoryl transfer from HPr after which the phosphoryl group is transferred to histidine or cysteine residues of EIIB. The sugar is transported through the membrane-bound EIIC and is phosphorylated by the appropriate sugar-specific EIIB.

Interactions and regulation (reference wiring, genes placed by orthology)
- Key: -> activation, -| inhibition, => induced expression, =| repressed expression, --- binding, -+- dissociation, ..> indirect effect, -/- lost interaction, ... state change.
- ptsI -> ptsH (phosphorylation)
- ptsH -> the complex of crr + ptsG; nagE; crr; the complex of murP + crr; the complex of sgcB/gatB + gatA; the complex of ulaA + ulaC (phosphorylation)
- The complex of crr + ptsG is linked to D-Glucose 6-phosphate (relation type not given)
- nagE is linked to N-Acetyl-D-glucosamine 6-phosphate (relation type not given)
- crr is linked to Maltose 6'-phosphate/D-Glucose 6-phosphate (relation type not given)
- crr is linked to Arbutin 6-phosphate/Salicin 6-phosphate/6-Phospho-beta-D-glucosyl-(1,4)-D-glucose (relation type not given)
- The complex of murP + crr is linked to N-Acetylmuramic acid 6-phosphate (relation type not given)
- crr is linked to alpha,alpha'-Trehalose 6-phosphate (relation type not given)
- The complex of sgcB/gatB + gatA is linked to Galactitol 1-phosphate (relation type not given)
- The complex of ulaA + ulaC is linked to L-Ascorbate 6-phosphate (relation type not given)
- D-Glucose is linked to the complex of crr + ptsG (relation type not given)
- fruK is linked to beta-D-Fructose 1,6-bisphosphate (relation type not given)
- N-Acetyl-D-glucosamine is linked to nagE (relation type not given)
- Maltose/D-Glucose is linked to crr (relation type not given)
- Arbutin/Salicin/Cellobiose is linked to crr (relation type not given)
- Nitrogen is linked to ptsN (relation type not given)
- alpha,alpha-Trehalose is linked to crr (relation type not given)
- N-Acetylmuramate is linked to the complex of murP + crr (relation type not given)
- Galactitol is linked to the complex of sgcB/gatB + gatA (relation type not given)
- Ascorbate is linked to the complex of ulaA + ulaC (relation type not given)

Genes
- fruK (V8L73_07325): 1-phosphofructokinase [K00882; EC 2.7.1.56]
- gatA (V8L73_19435): PTS galactitol transporter subunit IIA [K02773; EC 2.7.1.200]
- sgcB (V8L73_04365): galactitol PTS system EIIB component [K02774; EC 2.7.1.200]
- gatB (V8L73_19430): galactitol PTS system EIIB component [K02774; EC 2.7.1.200]
- crr (V8L73_05295): sugar PTS system EIIA component [K02777; EC 2.7.1.-]
- ptsG (V8L73_07415): glucose PTS system EIICB or EIICBA component [K02779; EC 2.7.1.199]
- ptsH (V8L73_05305): phosphocarrier protein HPr [K02784]
- nagE (V8L73_11930): N-acetylglucosamine PTS system EIICBA or EIICB component [K02804; EC 2.7.1.193]
- ptsN (V8L73_15330): nitrogen PTS system EIIA component [K02806; EC 2.7.1.-]
- ulaC (V8L73_02710): ascorbate PTS system EIIA or EIIAB component [K02821; EC 2.7.1.194]
- ulaA (V8L73_02700): ascorbate PTS system EIIC component [K03475]
- ptsI (V8L73_05300): phosphoenolpyruvate-protein phosphotransferase (PTS system enzyme I) [K08483; EC 2.7.3.9]
- murP (V8L73_05545): N-acetylmuramic acid PTS system EIICB component [K11192; EC 2.7.1.192]
